Acetoin degradation in Saccharothrix tamanrassetensis

Class: Ketone degradation. Proteins placed by automatic annotation (unreviewed entries).

Other members. Genes: FHS29_006622 (A0A841CRX4)
